Organism: Streptococcus varani. Proteins placed by automatic annotation (unreviewed entries).

Sub-pathway: S-adenosyl-L-methionine from L-methionine
Step 1 of 1: methionine adenosyltransferase (EC 2.5.1.6). Genes: metK (BN1356_02024, A0A0E4H5D8)
  L-methionine + ATP + H2O = S-adenosyl-L-methionine + phosphate + diphosphate [RHEA:21080]

Pathway: S-adenosyl-L-methionine biosynthesis (amino-acid biosynthesis) in Streptococcus varani.
